Glutathione biosynthesis in Zea mays

Class: Sulfur metabolism. Proteins placed by automatic annotation (unreviewed entries).

Sub-pathway: glutathione from L-cysteine and L-glutamate
Step 1 of 2: glutamate--cysteine ligase (EC 6.3.2.2). Genes: LOC100381846 (K7VI04), gsh1 (Q8W4W3), LOC542026 (A0A804U9Z6)
  L-cysteine + L-glutamate + ATP = gamma-L-glutamyl-L-cysteine + ADP + phosphate + H(+) [RHEA:13285]
Step 2 of 2: glutathione synthase (EC 6.3.2.3). Genes: B4FWG0, B7ZX52, C0PHM8, gs (Q7XB40), gsh2 (Q8W4W2), LOC100273590 (A0A1D6F7V1), LOC542055 (A0A804N613)
  gamma-L-glutamyl-L-cysteine + glycine + ATP = glutathione + ADP + phosphate + H(+) [RHEA:13557]

Not placed at a step:
Other members. Genes: LOC100273590 (A0A804MVV5), LOC542055 (A0A804N616)
